Tetrahydrofolylpolyglutamate biosynthesis in Chanos chanos

Class: Cofactor biosynthesis. Proteins placed by automatic annotation (unreviewed entries).

Member: tetrahydrofolate synthase (EC 6.3.2.17). Genes: fpgs (A0A6J2URL2)
  (6S)-5,6,7,8-tetrahydrofolyl-(gamma-L-Glu)(n) + L-glutamate + ATP = (6S)-5,6,7,8-tetrahydrofolyl-(gamma-L-Glu)(n+1) + ADP + phosphate + H(+) [RHEA:10580]
